Organism: Spirodela polyrhiza
Source: MapMan bin assignment (PLAZA 5.0)

Genes assigned to this bin (1):
- Spipo9G0053800

MapMan bin: RNA processing > organelle machinery > post-transcriptional gene expression regulation > mitochondrial transcript stability factor (MTSF1)
Identifier: 16.11.5.7
Parent bin: RNA processing > organelle machinery > post-transcriptional gene expression regulation
